Spermidine biosynthesis in Corallococcus coralloides DSM 2259

Class: Amine and polyamine biosynthesis. Proteins placed by automatic annotation (unreviewed entries).

Sub-pathway: spermidine from putrescine
Step 1 of 1: spermidine synthase (EC 2.5.1.16). Genes: speE2 (COCOR_02369, H8MN70), speE1 (COCOR_01134, H8MPA2)
  S-adenosyl 3-(methylsulfanyl)propylamine + putrescine = S-methyl-5'-thioadenosine + spermidine + H(+) [RHEA:12721]
